Dtnbp1
Organism: Mus musculus (translated from human by orthology)
Identifier: Q91WZ8
Protein name: Dysbindin

Regulation collected from pathway and interaction resources:
- Trim32 (E3 ubiquitin-protein ligase TRIM32) inhibits Dtnbp1 [HINT, Lit-BM-17, SIGNOR; PMID 19349376, 33961781, 26186194]
- Vrk2 (Serine/threonine-protein kinase VRK2) inhibits Dtnbp1 [PhosphoSite, SIGNOR, Sparser; PMID 30062698]
- Ar (Androgen receptor) regulates transcription of Dtnbp1 [HTRIdb; PMID 20610535]
- Foxp3 (Forkhead box protein P3) regulates transcription of Dtnbp1 [HTRIdb; PMID 20554955]
- Phosphorylation at Ser298 by Vrk2 [PhosphoSite, SIGNOR, Sparser; PMID 30062698]
- Phosphorylation at Ser300 by Vrk2 [PhosphoSite, SIGNOR, Sparser; PMID 30062698]
- Binding partners, no direction known: Abi3 [HPRD, SPIKE; PMID 16189514]; Arfip2 [HPRD, SPIKE; PMID 16189514]; Bloc1s1 [HINT, SPIKE; PMID 15102850, 22203680, 33961781, 17145710]; Bloc1s2 [HINT, SPIKE; PMID 15102850, 22203680, 33961781, 17145710]; Bloc1s3 [HINT, SPIKE; PMID 15102850, 22203680, 33961781, 17145710]; Bloc1s5 [HINT, HPRD, IntAct, Lit-BM-17, SPIKE; PMID 15102850, 16448387, 22203680, 33961781, 26186194, 17145710]; Bloc1s6 [HINT, HPRD, HuRI, IntAct, Lit-BM-17, SPIKE; PMID 15102850, 16448387, 22203680, 33961781, 32296183, 26186194, 17145710]; Brk1 [HINT, IntAct; PMID 33961781, 25416956]; Ccnd3 [HPRD, SPIKE; PMID 16189514]; Dgcr6 [HPRD, SPIKE; PMID 16189514]; Dtna [HINT, HPRD, SPIKE; PMID 16448387, 33961781, 11316798, 16713569]; Dtnb [HINT, HPRD; PMID 16448387, 11316798]; Exoc4 [HINT, Lit-BM-17, SPIKE; PMID 33961781, 17043677, 26186194]; Exoc7 [HINT, Lit-BM-17; PMID 33961781, 17043677, 26186194]; Nck1 [DOMINO, SPIKE; PMID 17474147]; Ndn [BioGRID, HINT, Lit-BM-17; PMID 21502952, 26871637, 24722188]; Pik3r1 [DOMINO, SPIKE; PMID 17474147]; Plcg1 [DOMINO, InnateDB, SPIKE; PMID 17474147]; Snapin [HINT, HPRD, HuRI, IntAct, Lit-BM-17, SPIKE; PMID 15102850, 16448387, 22203680, 33961781, 23414517, 32296183, 26186194, 17145710]; Sybu [HINT, Lit-BM-17, SPIKE; PMID 33961781, 17043677, 26186194]; Txlnb [HINT, IntAct; PMID 33961781, 25416956]